Shigella boydii 80
==================

Carbohydrate-active enzymes of this genome, by CAZy family (locus or protein name [GenBank protein]).
Taxonomy ID: 621
Lineage: cellular organisms; Bacteria; Pseudomonadati; Pseudomonadota; Gammaproteobacteria; Enterobacterales; Enterobacteriaceae; Shigella
Glycoside Hydrolases (GH) in 35 proteins; GlycosylTransferases (GT) in 31 proteins; Carbohydrate Esterases (CE) in 5 proteins; Carbohydrate-Binding Modules (CBM) in 8 proteins

GH1
  CUC39_18295 [QGU56859.1]
  CUC39_06990 [QGU54895.1]
GH2
  CUC39_07420 [QGU54966.1]
  CUC39_14765 [QGU56235.1]
GH3
  CUC39_05355 [QGU54623.1]
  CUC39_10370 [QGU55461.1]
GH4
  CUC39_20440 [QGU57236.1]
  CUC39_08090 [QGU55080.1]
GH8
  CUC39_17190 [QGU56670.1]
GH13
  CUC39_21175 (TreC) [QGU57363.1]
  CUC39_17465 [QGU56716.1]
  CUC39_09430 [QGU55300.1]
  CUC39_06360 [QGU54795.1]
GH23
  CUC39_21950 [QGU57492.1]
  CUC39_05690 [QGU54676.1]
  CUC39_14075 [QGU56121.1]
  CUC39_12575 [QGU55859.1]
GH23+CBM50+CBM50
  CUC39_01150 [QGU53892.1]
GH25
  CUC39_10135 [QGU55421.1]
GH31
  CUC39_17915 [QGU56793.1]
GH37
  CUC39_17115 (TreF) [QGU56658.1]
  CUC39_05710 (TreA) [QGU54680.1]
GH63
  CUC39_14785 [QGU56239.1]
GH65
  CUC39_06395 [QGU54800.1]
GH73
  CUC39_05220 (FlgJ) [QGU54597.1]
GH77
  CUC39_16515 [QGU56547.1]
GH102
  CUC39_13790 [QGU56072.1]
GH103
  CUC39_13145 [QGU55959.1]
GH104
  CUC39_09930 [QGU55383.1]
GH186
  CUC39_05015 (MdoG) [QGU57548.1]
GHnc
  CUC39_17460 [QGU56715.1]
  CUC39_05305 [QGU54613.1]
GT2
  CUC39_05020 [QGU54562.1]
  CUC39_11045 [QGU55582.1]
  CUC39_17750 [QGU56761.1]
  CUC39_01315 [QGU53919.1]
  CUC39_17200 (BcsA) [QGU56672.1]
GT4
  CUC39_17780 [QGU56767.1]
GT5
  CUC39_16600 [QGU56561.1]
GT8
  CUC39_17770 [QGU56765.1]
  CUC39_17765 [QGU56764.1]
  CUC39_17755 [QGU56762.1]
GT9
  CUC39_17735 [QGU56758.1]
  CUC39_17740 [QGU56759.1]
  CUC39_17785 [QGU56768.1]
GT19
  CUC39_01020 [QGU53870.1]
GT20
  CUC39_09235 [QGU55269.1]
GT26
  CUC39_18660 [QGU56924.1]
GT28
  CUC39_00390 (MurG) [QGU53759.1]
GT30
  CUC39_17790 [QGU56769.1]
GT35
  CUC39_16595 [QGU56560.1]
  CUC39_16520 [QGU56548.1]
GT51
  CUC39_15465 [QGU56357.1]
  CUC39_00850 (MrcB) [QGU53839.1]
  CUC39_16385 [QGU56526.1]
  CUC39_12365 [QGU55819.1]
GT56
  CUC39_18650 [QGU56922.1]
GT83
  CUC39_11060 [QGU55585.1]
GT119
  CUC39_02740 [QGU54175.1]
  CUC39_00385 [QGU53758.1]
GT120
  CUC39_18655 [QGU56923.1]
GT121
  CUC39_17745 [QGU56760.1]
GTnc
  CUC39_02270 (NfrB) [QGU54090.1]
CE8
  CUC39_03470 [QGU54298.1]
CE9
  CUC39_02950 [QGU54210.1]
  CUC39_15110 (NagA) [QGU56294.1]
CE11
  CUC39_00420 (LpxC) [QGU53765.1]
CEnc
  CUC39_21405 [QGU57398.1]
CBM34+GH13
  CUC39_01545 [QGU53960.1]
CBM48+GH13
  CUC39_16610 [QGU56563.1]
  CUC39_16615 [QGU56564.1]
CBM50
  CUC39_12955 [QGU55927.1]
  CUC39_08780 [QGU55199.1]
  CUC39_13385 [QGU56001.1]
  CUC39_13980 [QGU56103.1]